Chromatin organisation > post-translational histone modification > histone methylation > lysine methylation > histone H3K9 methylation
Beta vulgaris subsp. vulgaris, MapMan bin assignment (MapMan store resource 534)

Identifier: 12.3.1.1.8
Parent bin: Chromatin organisation > post-translational histone modification > histone methylation > lysine methylation
Child terms with annotated genes: Chromatin organisation > post-translational histone modification > histone methylation > lysine methylation > histone H3K9 methylation > histone H3K9 methyltransferase (KYP) (2); Chromatin organisation > post-translational histone modification > histone methylation > lysine methylation > histone H3K9 methylation > histone H3K9 methyltransferase (SUVH5/6) (4); Chromatin organisation > post-translational histone modification > histone methylation > lysine methylation > histone H3K9 methylation > histone H3K9 methylation reader (AGDP1) (3)

Chromatin organisation > post-translational histone modification > histone methylation > lysine methylation > histone H3K9 methylation > histone H3K9 methyltransferase (KYP) (2):
bv6_149670_iqkq, bv6_151810_npjt

Chromatin organisation > post-translational histone modification > histone methylation > lysine methylation > histone H3K9 methylation > histone H3K9 methyltransferase (SUVH5/6) (4):
- bv1_017910_wphf
- bv3_062010_gjrj
- bv3_062020_upng
- bv5_105190_wuwu

Chromatin organisation > post-translational histone modification > histone methylation > lysine methylation > histone H3K9 methylation > histone H3K9 methylation reader (AGDP1) (3):
- bv3_054660_gkzm
- bv4_080080_eydc
- bv5_122580_riwu
